Organism: Chlamydomonas reinhardtii
Source: MapMan bin assignment (MapMan 3, JGI v5.5)

Subgroup 1 (1):
- CHLRE_03g146187v5 (uncharacterized protein)

MapMan bin: amino acid metabolism > synthesis > glutamate family > arginine > N-acetylglutamate-5-P reductase;amino acid metabolism > synthesis
Parent bin: amino acid metabolism > synthesis > glutamate family > arginine > N-acetylglutamate-5-P reductase;amino acid metabolism
Child terms with annotated genes: amino acid metabolism > synthesis > glutamate family > arginine > N-acetylglutamate-5-P reductase;amino acid metabolism > synthesis > glutamate family (1)
